DUMP biosynthesis in Streptomyces caelestis

Class: Pyrimidine metabolism. Proteins placed by automatic annotation (unreviewed entries).

Sub-pathway: dUMP from dCTP
Step 1 of 1: dCTP deaminase (dUMP-forming) (EC 3.5.4.30). Genes: dcd (ADK41_09220, A0A0M9XA58), dcd (HDA41_004332, A0A7W9H5Z5)
  dCTP + 2 H2O = dUMP + NH4(+) + diphosphate [RHEA:19205]

Sub-pathway: dUMP from dCTP (dUTP route)
Step 2 of 2: dUTP diphosphatase (EC 3.6.1.23). Genes: dut (ADK41_06700, A0A0M8QV62), dut (HDA41_006013, A0A7W9H9B3)
  dUTP + H2O = dUMP + diphosphate + H(+) [RHEA:10248]
